# beta-Alanine metabolism - Brevibacterium sp. CS2
KEGG pathway bri00410
Organism: Brevibacterium sp. CS2 (Prokaryotes > Bacteria > Actinomycetota > Brevibacterium)
Genes are placed on KEGG's reference pathway by orthology. The organism may not use every step.
Class: Metabolism > Metabolism of other amino acids

Reactions:
  Propanoyl-CoA <=> Propenoyl-CoA. Propanoyl-CoA + Oxygen <=> Propenoyl-CoA + Hydrogen peroxide (R12356, EC 1.3.3.6). Catalysed by acyl-CoA oxidase: FDF13_11280.
  Propenoyl-CoA <=> 3-Hydroxypropionyl-CoA. 3-Hydroxypropionyl-CoA <=> Propenoyl-CoA + H2O (R03045, EC 4.2.1.17). Catalysed by enoyl-CoA hydratase: FDF13_07580.
  beta-Alanine <=> 3-Oxopropanoate. beta-Alanine + 2-Oxoglutarate <=> 3-Oxopropanoate + L-Glutamate (R00908, EC 2.6.1.19, 2.6.1.55). Catalysed by 4-aminobutyrate aminotransferase / (S)-3-amino-2-methylpropionate transaminase / 5-aminovalerate transaminase: gabT (FDF13_05905); taurine---2-oxoglutarate transaminase: FDF13_04140, FDF13_05730.
  beta-Alanine => Pantothenate. ATP + (R)-Pantoate + beta-Alanine <=> AMP + Diphosphate + Pantothenate (R02473, EC 6.3.2.1). Catalysed by pantoate--beta-alanine ligase: FDF13_10365.
  3-Ureidopropionate <=> beta-Alanine. 3-Ureidopropionate + H2O <=> beta-Alanine + CO2 + Ammonia (R00905, EC 3.5.1.6). Catalysed by beta-ureidopropionase / N-carbamoyl-L-amino-acid hydrolase: FDF13_05735.
  3-Aminopropanal => beta-Alanine. 3-Aminopropanal + NAD+ + H2O <=> beta-Alanine + NADH + H+ (R00904, EC 1.2.1.3). Catalysed by aldehyde dehydrogenase (NAD+): FDF13_05535, FDF13_06180.
  4-Aminobutyraldehyde => 4-Aminobutanoate. 4-Aminobutyraldehyde + NAD+ + H2O <=> 4-Aminobutanoate + NADH + H+ (R02549, EC 1.2.1.3). Catalysed by aldehyde dehydrogenase (NAD+): FDF13_05535, FDF13_06180.

Compounds on the reference map, across all species:
Acetyl-CoA; L-Aspartate; Malonyl-CoA; beta-Alanine; Propanoyl-CoA; Uracil; L-Histidine; 3-Oxopropanoate; Spermidine; 4-Aminobutanoate; Malonate; Carnosine; 5,6-Dihydrouracil; 4-Aminobutyraldehyde; Spermine; Propynoate; Pantothenate; Propenoyl-CoA; 1,3-Diaminopropane; 3-Hydroxypropanoate; N-Acetyl-beta-alanine; beta-Alanyl-N(pi)-methyl-L-histidine; beta-Alanyl-CoA; 3-Ureidopropionate; D-4'-Phosphopantothenate; Quinolinate; beta-Alanyl-L-arginine; beta-Alanyl-L-lysine; 3-Aminopropanal; 3-Hydroxypropionyl-CoA; beta-Nitropropanoate; 3-Aminopropiononitrile

Related pathways:
  Fatty acid biosynthesis; Pyrimidine metabolism; Alanine, aspartate and glutamate metabolism; Arginine and proline metabolism; Cyanoamino acid metabolism; Propanoate metabolism; Pantothenate and CoA biosynthesis
